EMBL GEMs Streptomyces caatingaensis CMAA 1322: Lysine metabolism
Organism: Streptomyces caatingaensis CMAA 1322
6 reactions and 6 genes.
The model file names no subsystems; reactions are grouped by the subsystem or pathway that their identifiers have in BiGG, VMH, KEGG or MetaCyc, so a group may be only a fragment of its pathway.

1. Lysine oxygenase (LYSMO), EC 1.13.12.2
   L-Lysine + O2 → CO2 + H+ + H2O + 5-Aminopentanamide  (cytosol)
   Genes: WP_049718440.1

2. APENTAMAH, EC 3.5.1.30
   H2O + 5-Aminopentanamide → 5-Aminopentanoate + Ammonia  (cytosol)
   Genes: WP_049718439.1

3. 5-aminopentanoate:2-oxoglutarate aminotransferase (APTNAT), EC 2.6.1.48
   2-Oxoglutarate + 5-Aminopentanoate ⇌ L-Glutamate + 5-Oxopentanoate  (cytosol)
   Genes: WP_049719202.1

4. Glutarate-semialdehyde:NAD+ oxidoreductase (OXPTNDH), EC 1.2.1.20
   H2O + NAD+ + 5-Oxopentanoate → 2 H+ + NADH + Glutarate  (cytosol)
   Genes: WP_049717424.1 or WP_049719201.1

5. Glutaryl-CoA synthetase (GLCOAS), EC 6.2.1.6
   ATP + CoA + Glutarate → ADP + Phosphate + Glutaryl-CoA  (cytosol)

6. Glutaryl-CoA dehydrogenase (citosol) (GLUTCOADHc), EC 1.3.99.7
   FAD + H+ + Glutaryl-CoA → Crotonoyl-CoA + CO2 + FADH2  (cytosol)
   Genes: WP_049718182.1

Genes: WP_049718439.1, WP_049719202.1, WP_049718182.1, WP_049718440.1, WP_049717424.1, WP_049719201.1